Pathway: Arginine biosynthesis - Streptomyces cynarae
KEGG pathway scyn00220
Organism: Streptomyces cynarae (Prokaryotes > Bacteria > Actinomycetota > Streptomyces)
Projected from a reference pathway through KEGG orthologs, so not all of it need apply to this organism.
Class: Metabolism > Amino acid metabolism

Ornithine-ammonia cycle (module M00978, complete in this genome)
1) Ammonia => L-Glutamine. ATP + L-Glutamate + Ammonia <=> ADP + Orthophosphate + L-Glutamine (R00253, EC 6.3.1.2). Catalysed by glutamine synthetase: N8I84_06455, N8I84_08810, glnA (N8I84_12185), N8I84_12225, glnA (N8I84_12390), N8I84_35295.
2) L-Glutamine => Carbamoyl phosphate. 2 ATP + L-Glutamine + HCO3- + H2O <=> 2 ADP + Orthophosphate + L-Glutamate + Carbamoyl phosphate (R00575, EC 6.3.5.5). Catalysed by carbamoyl-phosphate synthase large subunit: carB (N8I84_08085); carbamoyl-phosphate synthase small subunit: carA (N8I84_08090).
3) Carbamoyl phosphate => L-Citrulline. Carbamoyl phosphate + L-Ornithine <=> Orthophosphate + L-Citrulline (R01398, EC 2.1.3.3). Catalysed by ornithine carbamoyltransferase: argF (N8I84_30120).
4) L-Citrulline => N-(L-Arginino)succinate. ATP + L-Citrulline + L-Aspartate <=> AMP + Diphosphate + N-(L-Arginino)succinate (R01954, EC 6.3.4.5). Catalysed by argininosuccinate synthase: N8I84_08585, argG (N8I84_25375).
5) N-(L-Arginino)succinate => L-Arginine. N-(L-Arginino)succinate <=> Fumarate + L-Arginine (R01086, EC 4.3.2.1). Catalysed by argininosuccinate lyase: argH (N8I84_08580).
6) L-Arginine => CO2 + Ammonia. L-Arginine + 2 H2O <=> L-Ornithine + CO2 + 2 Ammonia (R13308, EC 3.5.3.27). Catalysed by arginine dihydrolase: N8I84_06695.

Ornithine biosynthesis, glutamate => ornithine (module M00028, complete in this genome)
1) L-Glutamate => N-Acetyl-L-glutamate. Acetyl-CoA + L-Glutamate <=> CoA + N-Acetyl-L-glutamate (R00259, EC 2.3.1.1). Catalysed by amino-acid N-acetyltransferase: N8I84_22730; glutamate N-acetyltransferase / amino-acid N-acetyltransferase: argJ (N8I84_08655); N-acetylglutamate synthase: N8I84_25870.
2) N-Acetyl-L-glutamate => N-Acetyl-L-glutamate 5-phosphate. ATP + N-Acetyl-L-glutamate <=> ADP + N-Acetyl-L-glutamate 5-phosphate (R02649, EC 2.7.2.8). Catalysed by acetylglutamate kinase: argB (N8I84_08650).
3) N-Acetyl-L-glutamate 5-phosphate => N-Acetyl-L-glutamate 5-semialdehyde. N-Acetyl-L-glutamate 5-semialdehyde + Orthophosphate + NADP+ <=> N-Acetyl-L-glutamate 5-phosphate + NADPH + H+ (R03443, EC 1.2.1.38). Catalysed by N-acetyl-gamma-glutamyl-phosphate reductase: argC (N8I84_08660).
4) N-Acetyl-L-glutamate 5-semialdehyde => N-Acetylornithine. N-Acetylornithine + 2-Oxoglutarate <=> N-Acetyl-L-glutamate 5-semialdehyde + L-Glutamate (R02283, EC 2.6.1.11). Catalysed by acetylornithine/N-succinyldiaminopimelate aminotransferase: N8I84_08645.
5) N-Acetylornithine <=> L-Ornithine. N-Acetylornithine + L-Glutamate <=> L-Ornithine + N-Acetyl-L-glutamate (R02282, EC 2.3.1.35). Catalysed by glutamate N-acetyltransferase / amino-acid N-acetyltransferase: argJ.

Further reactions
L-Glutamate <=> Ammonia. L-Glutamate + NAD+ + H2O <=> 2-Oxoglutarate + Ammonia + NADH + H+ (R00243, EC 1.4.1.2). Catalysed by glutamate dehydrogenase: N8I84_16475.
L-Arginine <=> L-Citrulline. L-Arginine + H2O <=> L-Citrulline + Ammonia (R00552, EC 3.5.3.6). Catalysed by arginine deiminase: N8I84_30115.
L-Glutamine => Ammonia. L-Glutamine + H2O <=> L-Glutamate + Ammonia (R00256, EC 3.5.1.2, 6.3.5.5). Catalysed by glutaminase: N8I84_36650; carbamoyl-phosphate synthase large subunit: carB; carbamoyl-phosphate synthase small subunit: carA; phosphoribosylformylglycinamidine synthase subunit PurQ / glutaminase: purQ (N8I84_19910).
Urea <=> Urea-1-carboxylate. ATP + Urea + HCO3- <=> ADP + Orthophosphate + Urea-1-carboxylate (R00774, EC 6.3.4.6). Catalysed by urea/guanidine carboxylase: N8I84_08915.
Urea => Ammonia + HCO3-. Urea + 2 H2O <=> HCO3- + 2 Ammonia (R13420, EC 3.5.1.5). Catalysed by urease subunit alpha: N8I84_06865; urease subunit beta: N8I84_06870; urease subunit gamma: N8I84_06875.
2-Oxoglutarate => L-Glutamate. L-Alanine + 2-Oxoglutarate <=> Pyruvate + L-Glutamate (R00258, EC 2.6.1.2). Catalysed by alanine-synthesizing transaminase: N8I84_25305, N8I84_31555.
2-Oxoglutarate => L-Glutamate. L-Aspartate + 2-Oxoglutarate <=> Oxaloacetate + L-Glutamate (R00355, EC 2.6.1.1). Catalysed by aspartate aminotransferase: N8I84_23750.

Modules complete in this genome
Ornithine biosynthesis, glutamate => ornithine (M00028)
Arginine biosynthesis, ornithine => arginine (M00844)
Ornithine-ammonia cycle (M00978)
